Organism: Physcomitrium patens
Source: MapMan bin assignment (PLAZA 5.0)

Genes assigned to this bin (1):
- LOC112285964 (peroxisomal ATPase PEX1)

MapMan bin: Protein translocation > peroxisome > importomer translocation system > receptor export system > Pex1-Pex6 subcomplex > component Pex1
Identifier: 23.4.1.5.1.1
Parent bin: Protein translocation > peroxisome > importomer translocation system > receptor export system > Pex1-Pex6 subcomplex
